Protein biosynthesis > aminoacyl-tRNA synthetase activities > tyrosine-tRNA ligase
Cyanidioschyzon merolae, MapMan bin assignment (Mercator4 X4, Ensembl Plants 39)

Identifier: 17.2.21
Parent bin: Protein biosynthesis > aminoacyl-tRNA synthetase activities

Genes assigned to this bin (2):
- CYME_CMJ139C (tyrosine--tRNA ligase)
- CYME_CMQ275C (tyrosine--tRNA ligase, mitochondrial or chloroplast)
